Organism: Ananas comosus
Source: PlantRegMap (part 1 of 3)
Method: promoter scan with the factor's binding motif, no further support

Genes with the motif in their promoter (5905):
Aco000006, Aco000009, Aco000010, Aco000026, Aco000030, Aco000035, Aco000046, Aco000047, Aco000055, Aco000060, Aco000062, Aco000064, Aco000065, Aco000066, Aco000069, Aco000073, Aco000074, Aco000075, Aco000076, Aco000077, Aco000079, Aco000083, Aco000084, Aco000088, Aco000089,
Aco000090, Aco000091, Aco000094, Aco000100, Aco000101, Aco000102, Aco000106, Aco000107, Aco000108, Aco000120, Aco000123, Aco000127, Aco000130, Aco000136, Aco000139, Aco000145, Aco000149, Aco000153, Aco000154, Aco000158, Aco000167, Aco000168, Aco000174, Aco000175, Aco000182,
Aco000184, Aco000186, Aco000190, Aco000194, Aco000197, Aco000199, Aco000201, Aco000206, Aco000213, Aco000217, Aco000218, Aco000220, Aco000221, Aco000227, Aco000229, Aco000230, Aco000232, Aco000238, Aco000239, Aco000242, Aco000243, Aco000249, Aco000256, Aco000264, Aco000269,
Aco000277, Aco000280, Aco000281, Aco000286, Aco000288, Aco000291, Aco000297, Aco000299, Aco000306, Aco000311, Aco000312, Aco000313, Aco000317, Aco000318, Aco000321, Aco000322, Aco000330, Aco000337, Aco000341, Aco000346, Aco000349, Aco000351, Aco000355, Aco000357, Aco000358,
Aco000361, Aco000367, Aco000369, Aco000370, Aco000371, Aco000372, Aco000373, Aco000382, Aco000384, Aco000390, Aco000399, Aco000400, Aco000401, Aco000402, Aco000407, Aco000412, Aco000417, Aco000423, Aco000426, Aco000427, Aco000430, Aco000434, Aco000435, Aco000437, Aco000444,
Aco000447, Aco000449, Aco000452, Aco000454, Aco000457, Aco000460, Aco000461, Aco000469, Aco000474, Aco000484, Aco000491, Aco000492, Aco000502, Aco000506, Aco000507, Aco000508, Aco000509, Aco000517, Aco000518, Aco000519, Aco000520, Aco000521, Aco000522, Aco000524, Aco000542,
Aco000544, Aco000545, Aco000557, Aco000565, Aco000570, Aco000571, Aco000572, Aco000575, Aco000576, Aco000577, Aco000580, Aco000581, Aco000584, Aco000600, Aco000603, Aco000605, Aco000607, Aco000610, Aco000612, Aco000614, Aco000619, Aco000624, Aco000627, Aco000628, Aco000633,
Aco000639, Aco000640, Aco000642, Aco000643, Aco000650, Aco000651, Aco000655, Aco000657, Aco000658, Aco000661, Aco000666, Aco000669, Aco000672, Aco000684, Aco000689, Aco000693, Aco000695, Aco000697, Aco000700, Aco000708, Aco000726, Aco000739, Aco000751, Aco000768, Aco000769,
Aco000775, Aco000781, Aco000784, Aco000792, Aco000793, Aco000802, Aco000810, Aco000814, Aco000816, Aco000818, Aco000821, Aco000827, Aco000828, Aco000833, Aco000836, Aco000840, Aco000849, Aco000852, Aco000867, Aco000869, Aco000879, Aco000882, Aco000883, Aco000896, Aco000901,
Aco000907, Aco000909, Aco000914, Aco000915, Aco000941, Aco000942, Aco000944, Aco000953, Aco000957, Aco000962, Aco000967, Aco000973, Aco000974, Aco000978, Aco000994, Aco000995, Aco000996, Aco000997, Aco001007, Aco001008, Aco001011, Aco001012, Aco001021, Aco001031, Aco001037,
Aco001039, Aco001041, Aco001048, Aco001049, Aco001052, Aco001055, Aco001064, Aco001066, Aco001073, Aco001075, Aco001076, Aco001080, Aco001087, Aco001095, Aco001097, Aco001106, Aco001115, Aco001117, Aco001127, Aco001135, Aco001136, Aco001140, Aco001151, Aco001154, Aco001155,
Aco001160, Aco001161, Aco001175, Aco001177, Aco001178, Aco001185, Aco001192, Aco001193, Aco001194, Aco001205, Aco001212, Aco001228, Aco001229, Aco001230, Aco001232, Aco001236, Aco001243, Aco001251, Aco001256, Aco001258, Aco001269, Aco001274, Aco001283, Aco001286, Aco001291,
Aco001293, Aco001294, Aco001301, Aco001304, Aco001306, Aco001317, Aco001320, Aco001324, Aco001325, Aco001326, Aco001329, Aco001331, Aco001332, Aco001333, Aco001339, Aco001345, Aco001350, Aco001351, Aco001354, Aco001355, Aco001366, Aco001378, Aco001379, Aco001380, Aco001384,
Aco001392, Aco001397, Aco001398, Aco001400, Aco001404, Aco001405, Aco001411, Aco001412, Aco001414, Aco001415, Aco001424, Aco001426, Aco001431, Aco001452, Aco001459, Aco001460, Aco001463, Aco001468, Aco001473, Aco001478, Aco001479, Aco001488, Aco001495, Aco001497, Aco001499,
Aco001501, Aco001508, Aco001515, Aco001516, Aco001518, Aco001520, Aco001523, Aco001527, Aco001539, Aco001541, Aco001542, Aco001547, Aco001551, Aco001552, Aco001553, Aco001554, Aco001558, Aco001579, Aco001601, Aco001603, Aco001604, Aco001612, Aco001619, Aco001621, Aco001640,
Aco001642, Aco001647, Aco001653, Aco001668, Aco001673, Aco001674, Aco001678, Aco001682, Aco001695, Aco001697, Aco001700, Aco001707, Aco001708, Aco001712, Aco001715, Aco001719, Aco001729, Aco001739, Aco001740, Aco001741, Aco001760, Aco001767, Aco001773, Aco001780, Aco001785,
Aco001787, Aco001793, Aco001799, Aco001803, Aco001815, Aco001819, Aco001820, Aco001821, Aco001825, Aco001830, Aco001840, Aco001841, Aco001844, Aco001846, Aco001850, Aco001853, Aco001854, Aco001857, Aco001861, Aco001870, Aco001871, Aco001884, Aco001885, Aco001889, Aco001890,
Aco001891, Aco001892, Aco001895, Aco001896, Aco001898, Aco001901, Aco001906, Aco001907, Aco001908, Aco001911, Aco001916, Aco001918, Aco001923, Aco001926, Aco001929, Aco001932, Aco001934, Aco001942, Aco001946, Aco001956, Aco001959, Aco001961, Aco001964, Aco001965, Aco001968,
Aco001971, Aco001972, Aco001975, Aco001978, Aco001980, Aco001983, Aco001992, Aco001994, Aco001995, Aco002015, Aco002016, Aco002028, Aco002040, Aco002042, Aco002054, Aco002071, Aco002078, Aco002080, Aco002081, Aco002099, Aco002100, Aco002104, Aco002107, Aco002111, Aco002112,
Aco002118, Aco002119, Aco002120, Aco002121, Aco002122, Aco002127, Aco002139, Aco002143, Aco002151, Aco002153, Aco002154, Aco002161, Aco002170, Aco002174, Aco002176, Aco002180, Aco002186, Aco002192, Aco002197, Aco002201, Aco002204, Aco002206, Aco002212, Aco002214, Aco002216,
Aco002219, Aco002239, Aco002245, Aco002248, Aco002252, Aco002255, Aco002265, Aco002269, Aco002272, Aco002276, Aco002280, Aco002289, Aco002300, Aco002301, Aco002306, Aco002309, Aco002313, Aco002314, Aco002315, Aco002321, Aco002322, Aco002325, Aco002328, Aco002329, Aco002331,
Aco002332, Aco002333, Aco002334, Aco002339, Aco002340, Aco002344, Aco002346, Aco002355, Aco002356, Aco002370, Aco002371, Aco002380, Aco002384, Aco002385, Aco002391, Aco002395, Aco002397, Aco002398, Aco002402, Aco002404, Aco002405, Aco002412, Aco002416, Aco002421, Aco002422,
Aco002433, Aco002435, Aco002441, Aco002448, Aco002451, Aco002455, Aco002457, Aco002469, Aco002477, Aco002481, Aco002485, Aco002493, Aco002494, Aco002499, Aco002510, Aco002514, Aco002518, Aco002521, Aco002524, Aco002525, Aco002532, Aco002536, Aco002537, Aco002542, Aco002543,
Aco002548, Aco002553, Aco002555, Aco002557, Aco002566, Aco002572, Aco002573, Aco002577, Aco002584, Aco002585, Aco002610, Aco002614, Aco002623, Aco002627, Aco002632, Aco002636, Aco002637, Aco002642, Aco002651, Aco002653, Aco002655, Aco002658, Aco002671, Aco002680, Aco002682,
Aco002684, Aco002687, Aco002688, Aco002692, Aco002710, Aco002712, Aco002713, Aco002714, Aco002718, Aco002727, Aco002734, Aco002744, Aco002751, Aco002753, Aco002756, Aco002757, Aco002760, Aco002769, Aco002774, Aco002779, Aco002782, Aco002783, Aco002785, Aco002786, Aco002793,
Aco002801, Aco002821, Aco002822, Aco002831, Aco002845, Aco002847, Aco002852, Aco002854, Aco002857, Aco002882, Aco002886, Aco002898, Aco002899, Aco002900, Aco002907, Aco002911, Aco002919, Aco002921, Aco002924, Aco002929, Aco002932, Aco002935, Aco002938, Aco002939, Aco002943,
Aco002944, Aco002954, Aco002963, Aco002969, Aco002973, Aco002980, Aco002982, Aco002985, Aco002987, Aco002998, Aco003006, Aco003012, Aco003016, Aco003018, Aco003019, Aco003020, Aco003033, Aco003034, Aco003046, Aco003064, Aco003071, Aco003075, Aco003081, Aco003083, Aco003084,
Aco003090, Aco003094, Aco003097, Aco003099, Aco003100, Aco003101, Aco003104, Aco003106, Aco003121, Aco003126, Aco003129, Aco003136, Aco003145, Aco003146, Aco003150, Aco003151, Aco003152, Aco003157, Aco003158, Aco003171, Aco003173, Aco003175, Aco003182, Aco003186, Aco003187,
Aco003188, Aco003193, Aco003202, Aco003203, Aco003209, Aco003212, Aco003213, Aco003215, Aco003217, Aco003224, Aco003234, Aco003238, Aco003249, Aco003253, Aco003254, Aco003255, Aco003257, Aco003262, Aco003264, Aco003266, Aco003270, Aco003276, Aco003282, Aco003294, Aco003296,
Aco003297, Aco003300, Aco003311, Aco003316, Aco003318, Aco003322, Aco003327, Aco003328, Aco003340, Aco003341, Aco003344, Aco003349, Aco003353, Aco003360, Aco003362, Aco003364, Aco003366, Aco003367, Aco003368, Aco003372, Aco003377, Aco003381, Aco003383, Aco003384, Aco003394,
Aco003397, Aco003400, Aco003401, Aco003421, Aco003422, Aco003426, Aco003434, Aco003436, Aco003439, Aco003443, Aco003447, Aco003467, Aco003468, Aco003473, Aco003477, Aco003486, Aco003494, Aco003497, Aco003498, Aco003501, Aco003502, Aco003509, Aco003524, Aco003525, Aco003527,
Aco003533, Aco003553, Aco003555, Aco003559, Aco003567, Aco003568, Aco003588, Aco003589, Aco003591, Aco003593, Aco003594, Aco003595, Aco003600, Aco003606, Aco003607, Aco003611, Aco003616, Aco003617, Aco003621, Aco003624, Aco003625, Aco003628, Aco003629, Aco003630, Aco003641,
Aco003648, Aco003651, Aco003654, Aco003656, Aco003665, Aco003672, Aco003677, Aco003682, Aco003683, Aco003684, Aco003686, Aco003688, Aco003697, Aco003700, Aco003707, Aco003709, Aco003720, Aco003729, Aco003730, Aco003741, Aco003747, Aco003748, Aco003751, Aco003752, Aco003753,
Aco003754, Aco003757, Aco003761, Aco003764, Aco003765, Aco003767, Aco003774, Aco003777, Aco003779, Aco003783, Aco003785, Aco003786, Aco003787, Aco003789, Aco003790, Aco003792, Aco003793, Aco003796, Aco003802, Aco003806, Aco003807, Aco003809, Aco003811, Aco003813, Aco003816,
Aco003822, Aco003825, Aco003827, Aco003830, Aco003833, Aco003836, Aco003839, Aco003840, Aco003855, Aco003870, Aco003872, Aco003875, Aco003886, Aco003888, Aco003903, Aco003919, Aco003922, Aco003932, Aco003934, Aco003941, Aco003947, Aco003948, Aco003949, Aco003950, Aco003955,
Aco003956, Aco003972, Aco003987, Aco003988, Aco003989, Aco003996, Aco003999, Aco004005, Aco004015, Aco004017, Aco004019, Aco004021, Aco004026, Aco004030, Aco004031, Aco004042, Aco004046, Aco004051, Aco004061, Aco004069, Aco004073, Aco004078, Aco004090, Aco004091, Aco004092,
Aco004096, Aco004098, Aco004100, Aco004108, Aco004109, Aco004113, Aco004122, Aco004124, Aco004126, Aco004132, Aco004155, Aco004158, Aco004164, Aco004166, Aco004181, Aco004185, Aco004190, Aco004200, Aco004213, Aco004214, Aco004218, Aco004223, Aco004227, Aco004232, Aco004233,
Aco004246, Aco004250, Aco004254, Aco004261, Aco004268, Aco004269, Aco004272, Aco004273, Aco004283, Aco004301, Aco004302, Aco004304, Aco004306, Aco004310, Aco004316, Aco004317, Aco004323, Aco004333, Aco004335, Aco004337, Aco004341, Aco004343, Aco004344, Aco004346, Aco004347,
Aco004352, Aco004353, Aco004358, Aco004361, Aco004380, Aco004382, Aco004388, Aco004392, Aco004399, Aco004400, Aco004405, Aco004406, Aco004407, Aco004413, Aco004415, Aco004418, Aco004424, Aco004429, Aco004437, Aco004454, Aco004464, Aco004465, Aco004468, Aco004475, Aco004476,
Aco004486, Aco004491, Aco004503, Aco004505, Aco004525, Aco004529, Aco004532, Aco004534, Aco004539, Aco004541, Aco004544, Aco004546, Aco004548, Aco004554, Aco004556, Aco004560, Aco004565, Aco004570, Aco004571, Aco004573, Aco004576, Aco004580, Aco004582, Aco004584, Aco004587,
Aco004588, Aco004592, Aco004600, Aco004601, Aco004606, Aco004607, Aco004610, Aco004611, Aco004615, Aco004623, Aco004630, Aco004637, Aco004641, Aco004645, Aco004657, Aco004658, Aco004663, Aco004672, Aco004679, Aco004680, Aco004682, Aco004683, Aco004690, Aco004693, Aco004694,
Aco004697, Aco004698, Aco004702, Aco004710, Aco004752, Aco004759, Aco004760, Aco004766, Aco004767, Aco004769, Aco004770, Aco004772, Aco004777, Aco004781, Aco004782, Aco004797, Aco004801, Aco004806, Aco004807, Aco004809, Aco004810, Aco004811, Aco004816, Aco004819, Aco004820,
Aco004824, Aco004828, Aco004831, Aco004841, Aco004843, Aco004845, Aco004848, Aco004852, Aco004855, Aco004860, Aco004869, Aco004871, Aco004880, Aco004885, Aco004887, Aco004894, Aco004895, Aco004899, Aco004901, Aco004912, Aco004913, Aco004915, Aco004916, Aco004920, Aco004926,
Aco004928, Aco004929, Aco004943, Aco004948, Aco004951, Aco004952, Aco004953, Aco004958, Aco004963, Aco004966, Aco004967, Aco004997, Aco005000, Aco005002, Aco005006, Aco005026, Aco005041, Aco005042, Aco005047, Aco005049, Aco005053, Aco005056, Aco005057, Aco005076, Aco005079,
Aco005080, Aco005081, Aco005087, Aco005090, Aco005091, Aco005093, Aco005099, Aco005103, Aco005111, Aco005116, Aco005123, Aco005124, Aco005125, Aco005130, Aco005137, Aco005138, Aco005139, Aco005144, Aco005150, Aco005151, Aco005153, Aco005155, Aco005156, Aco005161, Aco005172,
Aco005174, Aco005183, Aco005198, Aco005204, Aco005208, Aco005223, Aco005225, Aco005229, Aco005230, Aco005233, Aco005234, Aco005237, Aco005242, Aco005261, Aco005265, Aco005268, Aco005275, Aco005281, Aco005282, Aco005283, Aco005284, Aco005291, Aco005298, Aco005300, Aco005302,
Aco005310, Aco005311, Aco005312, Aco005314, Aco005318, Aco005320, Aco005329, Aco005337, Aco005338, Aco005339, Aco005350, Aco005353, Aco005355, Aco005361, Aco005373, Aco005375, Aco005377, Aco005378, Aco005381, Aco005392, Aco005394, Aco005399, Aco005403, Aco005409, Aco005412,
Aco005415, Aco005417, Aco005418, Aco005423, Aco005425, Aco005426, Aco005452, Aco005453, Aco005457, Aco005458, Aco005459, Aco005465, Aco005471, Aco005474, Aco005478, Aco005480, Aco005481, Aco005483, Aco005487, Aco005495, Aco005497, Aco005501, Aco005505, Aco005507, Aco005509,
Aco005513, Aco005515, Aco005518, Aco005528, Aco005540, Aco005544, Aco005549, Aco005553, Aco005556, Aco005561, Aco005565, Aco005572, Aco005582, Aco005585, Aco005587, Aco005597, Aco005624, Aco005627, Aco005633, Aco005637, Aco005641, Aco005657, Aco005682, Aco005688, Aco005689,
Aco005690, Aco005693, Aco005704, Aco005709, Aco005711, Aco005717, Aco005719, Aco005721, Aco005722, Aco005724, Aco005732, Aco005734, Aco005738, Aco005748, Aco005766, Aco005775, Aco005777, Aco005780, Aco005781, Aco005782, Aco005783, Aco005788, Aco005799, Aco005803, Aco005807,
Aco005839, Aco005841, Aco005844, Aco005847, Aco005848, Aco005854, Aco005865, Aco005868, Aco005870, Aco005874, Aco005879, Aco005884, Aco005885, Aco005888, Aco005890, Aco005908, Aco005909, Aco005910, Aco005911, Aco005915, Aco005936, Aco005939, Aco005942, Aco005943, Aco005945,
Aco005950, Aco005951, Aco005953, Aco005954, Aco005955, Aco005956, Aco005964, Aco005971, Aco005976, Aco005979, Aco005980, Aco005981, Aco005983, Aco005985, Aco005989, Aco005991, Aco005995, Aco005999, Aco006004, Aco006005, Aco006015, Aco006027, Aco006030, Aco006031, Aco006041,
Aco006044, Aco006045, Aco006047, Aco006049, Aco006062, Aco006070, Aco006077, Aco006080, Aco006082, Aco006085, Aco006086, Aco006087, Aco006089, Aco006090, Aco006092, Aco006097, Aco006098, Aco006100, Aco006102, Aco006107, Aco006115, Aco006118, Aco006119, Aco006123, Aco006135,
Aco006156, Aco006159, Aco006162, Aco006164, Aco006168, Aco006171, Aco006175, Aco006176, Aco006177, Aco006182, Aco006189, Aco006191, Aco006192, Aco006196, Aco006197, Aco006200, Aco006203, Aco006204, Aco006207, Aco006211, Aco006218, Aco006220, Aco006224, Aco006228, Aco006232,
Aco006234, Aco006236, Aco006240, Aco006242, Aco006249, Aco006250, Aco006251, Aco006255, Aco006256, Aco006257, Aco006269, Aco006275, Aco006285, Aco006286, Aco006287, Aco006288, Aco006289, Aco006293, Aco006294, Aco006295, Aco006296, Aco006297, Aco006303, Aco006304, Aco006306,
Aco006308, Aco006309, Aco006311, Aco006312, Aco006314, Aco006316, Aco006318, Aco006319, Aco006329, Aco006330, Aco006337, Aco006339, Aco006341, Aco006344, Aco006345, Aco006350, Aco006352, Aco006363, Aco006364, Aco006366, Aco006371, Aco006374, Aco006377, Aco006395, Aco006396,
Aco006397, Aco006398, Aco006399, Aco006404, Aco006407, Aco006408, Aco006409, Aco006423, Aco006424, Aco006426, Aco006427, Aco006428, Aco006430, Aco006433, Aco006438, Aco006439, Aco006445, Aco006446, Aco006447, Aco006448, Aco006449, Aco006450, Aco006452, Aco006461, Aco006463,
Aco006467, Aco006468, Aco006469, Aco006470, Aco006472, Aco006473, Aco006474, Aco006479, Aco006488, Aco006491, Aco006496, Aco006500, Aco006501, Aco006509, Aco006511, Aco006514, Aco006531, Aco006536, Aco006537, Aco006538, Aco006548, Aco006557, Aco006562, Aco006565, Aco006567,
Aco006569, Aco006571, Aco006575, Aco006582, Aco006583, Aco006585, Aco006599, Aco006600, Aco006616, Aco006617, Aco006628, Aco006632, Aco006633, Aco006635, Aco006639, Aco006642, Aco006654, Aco006664, Aco006666, Aco006668, Aco006675, Aco006686, Aco006687, Aco006690, Aco006693,
Aco006697, Aco006700, Aco006709, Aco006710, Aco006714, Aco006715, Aco006716, Aco006729, Aco006734, Aco006736, Aco006746, Aco006749, Aco006756, Aco006758, Aco006762, Aco006764, Aco006769, Aco006772, Aco006779, Aco006785, Aco006793, Aco006794, Aco006797, Aco006802, Aco006814,
Aco006819, Aco006820, Aco006822, Aco006825, Aco006829, Aco006834, Aco006841, Aco006842, Aco006849, Aco006855, Aco006863, Aco006867, Aco006869, Aco006870, Aco006883, Aco006886, Aco006887, Aco006891, Aco006897, Aco006902, Aco006907, Aco006919, Aco006924, Aco006933, Aco006934,
Aco006940, Aco006944, Aco006945, Aco006948, Aco006950, Aco006958, Aco006975, Aco006983, Aco006988, Aco006997, Aco007004, Aco007006, Aco007009, Aco007010, Aco007016, Aco007021, Aco007030, Aco007042, Aco007047, Aco007050, Aco007051, Aco007054, Aco007064, Aco007066, Aco007072,
Aco007074, Aco007083, Aco007087, Aco007092, Aco007095, Aco007109, Aco007110, Aco007114, Aco007125, Aco007126, Aco007127, Aco007133, Aco007134, Aco007135, Aco007139, Aco007140, Aco007141, Aco007161, Aco007162, Aco007166, Aco007169, Aco007171, Aco007176, Aco007179, Aco007181,
Aco007191, Aco007195, Aco007200, Aco007201, Aco007205, Aco007207, Aco007212, Aco007214, Aco007216, Aco007222, Aco007229, Aco007234, Aco007235, Aco007237, Aco007243, Aco007247, Aco007250, Aco007254, Aco007258, Aco007262, Aco007265, Aco007266, Aco007277, Aco007278, Aco007279,
Aco007280, Aco007283, Aco007294, Aco007305, Aco007308, Aco007313, Aco007319, Aco007322, Aco007326, Aco007336, Aco007337, Aco007339, Aco007340, Aco007353, Aco007362, Aco007363, Aco007370, Aco007375, Aco007377, Aco007378, Aco007380, Aco007384, Aco007404, Aco007409, Aco007415,
Aco007416, Aco007425, Aco007433, Aco007435, Aco007442, Aco007450, Aco007456, Aco007460, Aco007471, Aco007476, Aco007478, Aco007481, Aco007498, Aco007509, Aco007512, Aco007514, Aco007515, Aco007518, Aco007521, Aco007524, Aco007528, Aco007534, Aco007553, Aco007555, Aco007556,
Aco007557, Aco007558, Aco007559, Aco007564, Aco007566, Aco007567, Aco007568, Aco007571, Aco007580, Aco007581, Aco007583, Aco007586, Aco007591, Aco007595, Aco007600, Aco007602, Aco007603, Aco007609, Aco007610, Aco007614, Aco007626, Aco007628, Aco007629, Aco007636, Aco007637,
Aco007639, Aco007644, Aco007649, Aco007652, Aco007654, Aco007666, Aco007669, Aco007674, Aco007678, Aco007680, Aco007685, Aco007687, Aco007690, Aco007692, Aco007698, Aco007699, Aco007700, Aco007705, Aco007719, Aco007720, Aco007721, Aco007727, Aco007730, Aco007731, Aco007763,
Aco007766, Aco007769, Aco007772, Aco007777, Aco007780, Aco007784, Aco007786, Aco007790, Aco007794, Aco007798, Aco007804, Aco007805, Aco007807, Aco007812, Aco007814, Aco007818, Aco007824, Aco007828, Aco007829, Aco007830, Aco007835, Aco007841, Aco007847, Aco007850, Aco007856,
Aco007862, Aco007869, Aco007873, Aco007876, Aco007878, Aco007881, Aco007884, Aco007885, Aco007888, Aco007889, Aco007892, Aco007896, Aco007904, Aco007907, Aco007908, Aco007909, Aco007911, Aco007920, Aco007921, Aco007923, Aco007924, Aco007932, Aco007942, Aco007943, Aco007946,
Aco007948, Aco007950, Aco007956, Aco007958, Aco007959, Aco007966, Aco007970, Aco007976, Aco007977, Aco007981, Aco007998, Aco008006, Aco008007, Aco008008, Aco008009, Aco008014, Aco008017, Aco008021, Aco008024, Aco008026, Aco008038, Aco008046, Aco008047, Aco008050, Aco008051,
Aco008057, Aco008062, Aco008063, Aco008065, Aco008066, Aco008071, Aco008076, Aco008078, Aco008079, Aco008094, Aco008097, Aco008098, Aco008104, Aco008116, Aco008127, Aco008130, Aco008136, Aco008138, Aco008139, Aco008141, Aco008143, Aco008150, Aco008152, Aco008158, Aco008159,
Aco008179, Aco008183, Aco008184, Aco008185, Aco008186, Aco008187, Aco008190, Aco008193, Aco008196, Aco008199, Aco008201, Aco008209, Aco008211, Aco008214, Aco008218, Aco008219, Aco008221, Aco008224, Aco008225, Aco008229, Aco008239, Aco008243, Aco008244, Aco008246, Aco008247,
Aco008249, Aco008251, Aco008252, Aco008253, Aco008259, Aco008269, Aco008276, Aco008288, Aco008290, Aco008291, Aco008292, Aco008314, Aco008321, Aco008325, Aco008330, Aco008339, Aco008340, Aco008342, Aco008344, Aco008350, Aco008358, Aco008367, Aco008372, Aco008397, Aco008398,
Aco008399, Aco008400, Aco008416, Aco008434, Aco008445, Aco008450, Aco008470, Aco008471, Aco008483, Aco008492, Aco008496, Aco008500, Aco008512, Aco008514, Aco008517, Aco008522, Aco008525, Aco008528, Aco008532, Aco008534, Aco008535, Aco008537, Aco008543, Aco008545, Aco008547,
Aco008548, Aco008552, Aco008556, Aco008559, Aco008565, Aco008568, Aco008569, Aco008572, Aco008573, Aco008577, Aco008579, Aco008580, Aco008586, Aco008592, Aco008593, Aco008601, Aco008606, Aco008607, Aco008612, Aco008613, Aco008627, Aco008628, Aco008636, Aco008648, Aco008649,
Aco008650, Aco008659, Aco008662, Aco008666, Aco008668, Aco008669, Aco008671, Aco008672, Aco008674, Aco008681, Aco008694, Aco008700, Aco008710, Aco008714, Aco008718, Aco008719, Aco008721, Aco008729, Aco008731, Aco008736, Aco008744, Aco008745, Aco008747, Aco008752, Aco008758,
Aco008759, Aco008761, Aco008766, Aco008770, Aco008772, Aco008773, Aco008775, Aco008778, Aco008789, Aco008796, Aco008801, Aco008804, Aco008812, Aco008821, Aco008829, Aco008830, Aco008831, Aco008832, Aco008840, Aco008842, Aco008848, Aco008850, Aco008874, Aco008878, Aco008881,
Aco008890, Aco008898, Aco008902, Aco008903, Aco008924, Aco008931, Aco008932, Aco008935, Aco008952, Aco008968, Aco008969, Aco008972, Aco008973, Aco008975, Aco008981, Aco008982, Aco008989, Aco008993, Aco008994, Aco008999, Aco009005, Aco009007, Aco009008, Aco009013, Aco009015

Regulon: Aco012858 targets
